F2RL1
Organism: Canis lupus familiaris

Ligands in cell-cell communication lists:
F2: listed by ConnectomeDB2025; inferred from the human pair; PMID 10978167
LOC100049001: listed by ConnectomeDB2025; inferred from the human pair; PMID 9020112
PLG (Plasminogen): listed by ConnectomeDB2025; inferred from the human pair; PMID 10978167